EMBL GEMs Anaerococcus provencensis 9402080: Cofactor and Prosthetic Group Biosynthesis
Organism: Anaerococcus provencensis 9402080
56 reactions and 41 genes.
The model file names no subsystems; reactions are grouped by the subsystem or pathway that their identifiers have in BiGG, VMH, KEGG or MetaCyc, so a group may be only a fragment of its pathway.

1. Aspartate 1-decarboxylase (ASP1DC), EC 4.1.1.15
   L-Aspartate + H+ -> Beta-Alanine + CO2  (cytosol)
   Genes: WP_044564961.1 or WP_044565813.1

2. Pantothenate synthase (PANTS), EC 6.3.2.1
   Beta-Alanine + ATP + (R)-Pantoate -> AMP + H+ + (R)-Pantothenate + Diphosphate  (cytosol)
   Genes: WP_044565812.1

3. Pantothenate kinase (PNTK), EC 2.7.1.33
   ATP + (R)-Pantothenate -> D-4'-Phosphopantothenate + ADP + H+  (cytosol)
   Genes: WP_044565468.1 or WP_044565956.1

4. Phosphopantothenate-cysteine ligase (PPNCL2), EC 6.3.2.5
   D-4'-Phosphopantothenate + CTP + L-Cysteine -> N-((R)-4-Phosphopantothenoyl)-L-cysteine + CMP + H+ + Diphosphate  (cytosol)
   Genes: WP_044566198.1

5. Phosphopantothenoylcysteine decarboxylase (PPCDC), EC 4.1.1.36
   N-((R)-4-Phosphopantothenoyl)-L-cysteine + H+ -> CO2 + Pantetheine 4'-phosphate  (cytosol)
   Genes: WP_044566198.1

6. Pantetheine-phosphate adenylyltransferase (PTPATi), EC 2.7.7.3
   ATP + H+ + Pantetheine 4'-phosphate -> Dephospho-CoA + Diphosphate  (cytosol)
   Genes: WP_044566023.1

7. Dephospho-CoA kinase (DPCOAK), EC 2.7.1.24
   ATP + Dephospho-CoA -> ADP + Coenzyme A + H+  (cytosol)
   Genes: WP_044565476.1

8. Biotin synthase (BTS3r), EC 2.8.1.6
   Dethiobiotin + 2 Sulfur <-> Biotin + Hydrogen sulfide  (cytosol)

9. GDP diphosphokinase (GDPDPK), EC 2.7.6.5
   ATP + GDP -> AMP + H+ + Guanosine 3',5'-bis(diphosphate)  (cytosol)
   Genes: WP_044566248.1

10. Guanosine-3',5'-bis(diphosphate) 3'-diphosphatase (PPGPPDP), EC 3.1.7.2
   H2O + Guanosine 3',5'-bis(diphosphate) -> GDP + Diphosphate  (cytosol)

11. GTP cyclohydrolase I (GTPCI), EC 3.5.4.16
   GTP + H2O -> 2-Amino-4-hydroxy-6-(erythro-1,2,3-trihydroxypropyl)dihydropteridine triphosphate + Formate + H+  (cytosol)

12. Dihydroneopterin triphosphate pyrophosphatase (DNTPPA), EC 3.6.1.67
   2-Amino-4-hydroxy-6-(erythro-1,2,3-trihydroxypropyl)dihydropteridine triphosphate + H2O -> Dihydroneopterin monophosphate + H+ + Diphosphate  (cytosol)
   Genes: WP_044567314.1

13. Dihydroneopterin monophosphate dephosphorylase (DNMPPA), EC 3.6.1.-
   Dihydroneopterin monophosphate + H2O -> Dihydroneopterin + Phosphate  (cytosol)
   Genes: WP_044567284.1 or WP_044567314.1

14. Dihydroneopterin aldolase reversible (DHNPA2r), EC 4.1.2.25
   Dihydroneopterin <-> 6-hydroxymethyl dihydropterin + Glycolaldehyde  (cytosol)
   Genes: WP_044565234.1

15. 6-hydroxymethyl-dihydropterin pyrophosphokinase (HPPK2), EC 2.7.6.3
   6-hydroxymethyl dihydropterin + ATP -> 6-hydroxymethyl-dihydropterin pyrophosphate + AMP + H+  (cytosol)

16. Dihydropteroate synthase (DHPS2), EC 2.5.1.15
   4-Aminobenzoate + 6-hydroxymethyl-dihydropterin pyrophosphate -> Dihydropteroate + Diphosphate  (cytosol)

17. Dihydrofolate synthase (DHFS), EC 6.3.2.17
   ATP + Dihydropteroate + L-Glutamate -> ADP + 7,8-Dihydrofolate + H+ + Phosphate  (cytosol)
   Genes: WP_084593744.1

18. Dihydrofolate reductase (DHFR), EC 1.5.1.3
   7,8-Dihydrofolate + H+ + Nicotinamide adenine dinucleotide phosphate - reduced <-> Nicotinamide adenine dinucleotide phosphate + 5,6,7,8-Tetrahydrofolate  (cytosol)
   Genes: WP_044565195.1

19. GTP diphosphokinase (GTPDPK), EC 2.7.6.5
   ATP + GTP -> AMP + Guanosine 3'-diphosphate 5'-triphosphate + H+  (cytosol)
   Genes: WP_044566248.1

20. Guanosine-5'-triphosphate,3'-diphosphate diphosphatase (GTPDPDP), EC 3.6.1.40
   Guanosine 3'-diphosphate 5'-triphosphate + H2O -> H+ + Phosphate + Guanosine 3',5'-bis(diphosphate)  (cytosol)
   Genes: WP_044567471.1

21. 3-methyl-2-oxobutanoate hydroxymethyltransferase (MOHMT), EC 2.1.2.11
   3-Methyl-2-oxobutanoate + H2O + 5,10-Methylenetetrahydrofolate -> 2-Dehydropantoate + 5,6,7,8-Tetrahydrofolate  (cytosol)
   Genes: WP_044565798.1 or WP_044567122.1

22. 2-dehydropantoate 2-reductase (DPR), EC 1.1.1.169
   2-Dehydropantoate + H+ + Nicotinamide adenine dinucleotide phosphate - reduced -> Nicotinamide adenine dinucleotide phosphate + (R)-Pantoate  (cytosol)
   Genes: WP_044567124.1

23. NAD diphosphatase (NADDP), EC 3.6.1.9
   H2O + Nicotinamide adenine dinucleotide -> AMP + 2 H+ + NMN  (cytosol)
   Genes: WP_044566178.1

24. NAD kinase (NADK), EC 2.7.1.23
   ATP + Nicotinamide adenine dinucleotide -> ADP + H+ + Nicotinamide adenine dinucleotide phosphate  (cytosol)
   Genes: WP_044566278.1

25. NAD synthase (nh3) (NADS1), EC 6.3.1.5
   ATP + Deamino-NAD+ + Ammonium -> AMP + H+ + Nicotinamide adenine dinucleotide + Diphosphate  (cytosol)
   Genes: WP_044567486.1 or WP_044567495.1

26. Nicotinamidase (NNAM), EC 3.5.1.19
   H2O + Nicotinamide -> Nicotinate + Ammonium  (cytosol)
   Genes: WP_044565075.1

27. Naphthoate synthase (NPHS), EC 4.1.3.36
   O-Succinylbenzoyl-CoA -> Coenzyme A + 1,4-Dihydroxy-2-naphthoate  (cytosol)

28. 1,4-dihydroxy-2-naphthoate octaprenyltransferase (DHNAOT)
   1,4-Dihydroxy-2-naphthoate + All-trans-Octaprenyl diphosphate -> 2-Demethylmenaquinone 8 + CO2 + H+ + Diphosphate  (cytosol)

29. S-adenosylmethione:2-demethylmenaquinone methyltransferase (AMMQT8_2)
   2-Demethylmenaquinone 8 + S-Adenosyl-L-methionine -> S-Adenosyl-L-homocysteine + H+ + Menaquinone 8  (cytosol)
   Genes: WP_044565240.1 or WP_044567339.1

30. Riboflavin kinase (RBFK), EC 2.7.1.26
   ATP + Riboflavin -> ADP + FMN + H+  (cytosol)
   Genes: WP_044565449.1

31. FMN adenylyltransferase (FMNAT), EC 2.7.7.2
   ATP + FMN + H+ -> Flavin adenine dinucleotide oxidized + Diphosphate  (cytosol)
   Genes: WP_044565449.1

32. FMN reductase (FMNRx), EC 1.5.1.42
   FMN + H+ + Nicotinamide adenine dinucleotide - reduced -> Reduced FMN + Nicotinamide adenine dinucleotide  (cytosol)
   Genes: WP_044566553.1 or WP_044567126.1

33. FMN reductase (FMNRx2), EC 1.5.1.39
   FMN + H+ + Nicotinamide adenine dinucleotide phosphate - reduced -> Reduced FMN + Nicotinamide adenine dinucleotide phosphate  (cytosol)
   Genes: WP_044566553.1

34. Thiamine kinase (TMK), EC 2.7.1.89
   ATP + Thiamin -> ADP + H+ + Thiamin monophosphate  (cytosol)

35. Thiamine-phosphate kinase (TMPK), EC 2.7.4.16
   ATP + Thiamin monophosphate -> ADP + Thiamine diphosphate  (cytosol)

36. 5'-deoxyadenosine nuclosidase (5DOAN)
   5'-Deoxyadenosine + H2O -> 5'-deoxyribose + Adenine  (cytosol)

37. D-alanine transaminase (ALATA_D2)
   D-Alanine + Pyridoxal 5'-phosphate -> Pyridoxamine 5'-phosphate + Pyruvate  (cytosol)
   Genes: WP_044566243.1

38. Pyridoxamine 5'-phosphate oxidase (PYAM5PO), EC 1.4.3.5
   H2O + O2 + Pyridoxamine 5'-phosphate -> Hydrogen peroxide + Ammonium + Pyridoxal 5'-phosphate  (cytosol)

39. Alanine transaminase (ALATA_L2)
   L-Alanine + Pyridoxal 5'-phosphate -> Pyridoxamine 5'-phosphate + Pyruvate  (cytosol)
   Genes: WP_044566243.1

40. 1-deoxy-D-xylulose 5-phosphate synthase (DXPS), EC 2.2.1.7
   Glyceraldehyde 3-phosphate + H+ + Pyruvate -> CO2 + 1-deoxy-D-xylulose 5-phosphate  (cytosol)

41. 1-deoxy-D-xylulose reductoisomerase (DXPRIi), EC 1.1.1.267
   1-deoxy-D-xylulose 5-phosphate + H+ + Nicotinamide adenine dinucleotide phosphate - reduced -> 2-C-methyl-D-erythritol 4-phosphate + Nicotinamide adenine dinucleotide phosphate  (cytosol)

42. 2-C-methyl-D-erythritol 4-phosphate cytidylyltransferase (MEPCT), EC 2.7.7.60
   2-C-methyl-D-erythritol 4-phosphate + CTP + H+ -> 4-(cytidine 5'-diphospho)-2-C-methyl-D-erythritol + Diphosphate  (cytosol)
   Genes: WP_044565892.1

43. 4-(cytidine 5'-diphospho)-2-C-methyl-D-erythritol kinase (CDPMEK), EC 2.7.1.148
   4-(cytidine 5'-diphospho)-2-C-methyl-D-erythritol + ATP -> 2-phospho-4-(cytidine 5'-diphospho)-2-C-methyl-D-erythritol + ADP + H+  (cytosol)
   Genes: WP_044567467.1

44. 2-C-methyl-D-erythritol 2,4-cyclodiphosphate synthase (MECDPS), EC 4.6.1.12
   2-phospho-4-(cytidine 5'-diphospho)-2-C-methyl-D-erythritol -> 2-C-methyl-D-erythritol 2,4-cyclodiphosphate + CMP  (cytosol)
   Genes: WP_044565893.1

45. 2C-methyl-D-erythritol 2,4 cyclodiphosphate dehydratase (MECDPDH2)
   2-C-methyl-D-erythritol 2,4-cyclodiphosphate + Nicotinamide adenine dinucleotide - reduced -> 1-hydroxy-2-methyl-2-(E)-butenyl 4-diphosphate + H2O + Nicotinamide adenine dinucleotide  (cytosol)
   Genes: WP_044565436.1

46. 1-hydroxy-2-methyl-2-(E)-butenyl 4-diphosphate reductase (dmpp) (DMPPS), EC 1.17.1.2
   H+ + 1-hydroxy-2-methyl-2-(E)-butenyl 4-diphosphate + Nicotinamide adenine dinucleotide - reduced -> Dimethylallyl diphosphate + H2O + Nicotinamide adenine dinucleotide  (cytosol)
   Genes: WP_084593762.1

47. Dimethylallyltranstransferase (DMATT), EC 2.5.1.1
   Dimethylallyl diphosphate + Isopentenyl diphosphate -> Geranyl diphosphate + Diphosphate  (cytosol)
   Genes: WP_044566031.1

48. Geranyltranstransferase (GRTT), EC 2.5.1.10
   Geranyl diphosphate + Isopentenyl diphosphate -> Farnesyl diphosphate + Diphosphate  (cytosol)
   Genes: WP_044566031.1

49. Octaprenyl pyrophosphate synthase (OCTDPS), EC 2.5.1.90
   Farnesyl diphosphate + 5 Isopentenyl diphosphate -> All-trans-Octaprenyl diphosphate + 5 Diphosphate  (cytosol)

50. Undecaprenyl diphosphate synthase (UDCPDPS), EC 2.5.1, 2.5.1.31, 2.5.1.
   Farnesyl diphosphate + 8 Isopentenyl diphosphate -> 8 Diphosphate + Undecaprenyl diphosphate  (cytosol)
   Genes: WP_044565431.1

51. Isopentenyl-diphosphate D-isomerase (IPDDI), EC 5.3.3.2
   Isopentenyl diphosphate <-> Dimethylallyl diphosphate  (cytosol)
   Genes: WP_044565368.1 or WP_044567435.1

52. 1-hydroxy-2-methyl-2-(E)-butenyl 4-diphosphate reductase (ipdp) (IPDPS), EC 1.17.1.2
   H+ + 1-hydroxy-2-methyl-2-(E)-butenyl 4-diphosphate + Nicotinamide adenine dinucleotide - reduced -> H2O + Isopentenyl diphosphate + Nicotinamide adenine dinucleotide  (cytosol)
   Genes: WP_084593762.1

53. Biotin synthase (BTS5)
   [2Fe-2S] iron-sulfur cluster + S-Adenosyl-L-methionine + Dethiobiotin -> [2Fe-1S] desulfurated iron-sulfur cluster + Biotin + 5'-Deoxyadenosine + H+ + L-Methionine  (cytosol)

54. ISC [2Fe-2S] regeneration (I2FE2SR)
   [2Fe-1S] desulfurated iron-sulfur cluster + IscS with bound sulfur + IscU scaffold protein -> 4 H+ + IscS sulfur acceptor protein + IscU with bound [2Fe-2S] cluster  (cytosol)
   Genes: WP_044565191.1 and WP_044567493.1

55. ISC Cysteine desulfuration (ICYSDS)
   L-Cysteine + IscS sulfur acceptor protein -> L-Alanine + IscS with bound sulfur  (cytosol)
   Genes: WP_044566234.1 or WP_044567493.1

56. ISC [2Fe-2S] Transfer (I2FE2ST)
   4 H+ + IscU with bound [2Fe-2S] cluster -> [2Fe-2S] iron-sulfur cluster + IscU scaffold protein  (cytosol)
   Genes: WP_044565191.1 and WP_044567493.1

Genes: WP_044566243.1, WP_044565240.1, WP_044567339.1, WP_044564961.1, WP_044565813.1, WP_044567467.1, WP_044565195.1, WP_084593744.1, WP_044565234.1, WP_044566031.1, WP_084593762.1, WP_044567284.1, WP_044567314.1, WP_044565476.1, WP_044567124.1, WP_044565449.1, WP_044566553.1, WP_044567126.1, WP_044566248.1, WP_044567471.1, WP_044565191.1, WP_044567493.1, WP_044566234.1, WP_044565368.1, WP_044567435.1, WP_044565436.1, WP_044565893.1, WP_044565892.1, WP_044565798.1, WP_044567122.1, WP_044566178.1, WP_044566278.1, WP_044567486.1, WP_044567495.1, WP_044565075.1, WP_044565812.1, WP_044565468.1, WP_044565956.1, WP_044566198.1, WP_044566023.1, WP_044565431.1